alpha-Linolenic acid metabolism in unclassified Clostridiales 5 (metagenomic species pangenome msp_1577)
Subsystem of Gut microbiome atlas model msp_1577, a genome-scale metabolic model of unclassified Clostridiales 5 (metagenomic species pangenome msp_1577). It holds 7 reactions.
The model file names no subsystems; reactions are grouped by the subsystem or pathway that their identifiers have in BiGG, VMH, KEGG or MetaCyc, so a group may be only a fragment of its pathway.

reaction | equation | compartment | EC | gene rule | PMID
rxn07677 | ATP + CoA + H+ + OPC-8:0 -> PPi + AMP + OPC8-CoA | cytosol | 6.2.1.- | - | -
rxn07679 | H2O + trans-2-Enoyl-OPC8-CoA -> 3-Hydroxy-OPC8-CoA | cytosol | 4.2.1.17, 4.2.1.74 | - | -
rxn07680 | NADH + H+ + 3-Oxo-OPC8-CoA -> NAD + 3-Hydroxy-OPC8-CoA | cytosol | 1.1.1.35, 1.1.1.211 | - | -
rxn07683 | H2O + trans-2-Enoyl-OPC6-CoA -> 3-Hydroxy-OPC6-CoA | cytosol | 4.2.1.17, 4.2.1.74 | - | -
rxn07684 | NADH + H+ + 3-Oxo-OPC6-CoA -> NAD + 3-Hydroxy-OPC6-CoA | cytosol | 1.1.1.35, 1.1.1.211 | - | -
rxn07687 | H2O + trans-2-Enoyl-OPC4-CoA -> 3-Hydroxy-OPC4-CoA | cytosol | 4.2.1.17, 4.2.1.74 | - | -
rxn07688 | NADH + H+ + 3-Oxo-OPC4-CoA -> NAD + 3-Hydroxy-OPC4-CoA | cytosol | 1.1.1.35, 1.1.1.211 | - | -